Spermidine biosynthesis in Enterobacillus tribolii

Class: Amine and polyamine biosynthesis. Proteins placed by automatic annotation (unreviewed entries).

Sub-pathway: spermidine from putrescine
Step 1 of 1: spermidine synthase (EC 2.5.1.16). Genes: speE (C8D90_102368, A0A370R1T6)
  S-adenosyl 3-(methylsulfanyl)propylamine + putrescine = S-methyl-5'-thioadenosine + spermidine + H(+) [RHEA:12721]
